MapMan bin: Protein modification > cysteine disulfide formation > apoplast
Species: Lotus japonicus
Database: MapMan bin assignment (MapMan store resource 543)
Identifier: 18.12.4
Parent bin: Protein modification > cysteine disulfide formation
Child terms with annotated genes: Protein modification > cysteine disulfide formation > apoplast > atypical quiescin sulfhydryl oxidase (QSOX) (1)

Protein modification > cysteine disulfide formation > apoplast > atypical quiescin sulfhydryl oxidase (QSOX) (1):
lotjagi5g1v0331700
